Organism: Schumannella soli. Proteins placed by automatic annotation (unreviewed entries).

Sub-pathway: (S)-malate from isocitrate
Step 2 of 2: malate synthase (EC 2.3.3.9). Genes: aceB (FJ657_04950, A0A506XZ44)
  glyoxylate + acetyl-CoA + H2O = (S)-malate + CoA + H(+) [RHEA:18181]

Pathway: glyoxylate cycle (carbohydrate metabolism) in Schumannella soli.
